Nicotinate and nicotinamide metabolism in unclassified Prevotellaceae (metagenomic species pangenome msp_1828)
Subsystem of Gut microbiome atlas model msp_1828, a genome-scale metabolic model of unclassified Prevotellaceae (metagenomic species pangenome msp_1828). It holds 16 reactions.
The model file names no subsystems; reactions are grouped by the subsystem or pathway that their identifiers have in BiGG, VMH, KEGG or MetaCyc, so a group may be only a fragment of its pathway.

- H2O + NAD → AMP + Nicotinamide ribonucleotide in the cytosol. NAD+ phosphohydrolase (EC 3.6.1.22, 3.6.1.9), no gene assigned.
- ATP + Nicotinamide ribonucleotide ⇌ NAD + PPi in the cytosol. ATP:nicotinamide-nucleotide adenylyltransferase (EC 2.7.7.1, 2.7.7.18), no gene assigned.
- H2O + Nicotinamide ribonucleotide → NH3 + Nicotinate ribonucleotide in the cytosol. Nicotinamide-D-ribonucleotide amidohydrolase (EC 3.5.1.42), no gene assigned.
- ATP + Nicotinate ribonucleotide ⇌ PPi + Deamido-NAD in the cytosol. ATP:nicotinamide-nucleotide adenylyltransferase (EC 2.7.7.1, 2.7.7.18), no gene assigned.
- H2O + ATP + L-Glutamine + Deamido-NAD → NAD + PPi + AMP + L-Glutamate in the cytosol. Deamido-NAD+:L-glutamine amido-ligase (AMP-forming) (EC 6.3.5.1), no gene assigned.
- H2O + Deamido-NAD → AMP + Nicotinate ribonucleotide in the cytosol. Deamino-NAD+ nucleotidohydrolase (EC 3.6.1.9, 3.6.1.22), no gene assigned.
- H2O + Nicotinate ribonucleotide → Phosphate + H+ + Nicotinate D-ribonucleoside in the cytosol. Nicotinate D-ribonucleotide phosphohydrolase (EC 3.1.3.5), no gene assigned.
- Phosphate + Nicotinate D-ribonucleoside ⇌ Niacin + Ribose 1-phosphate in the cytosol. Nicotinate D-ribonucleoside:orthophosphate ribosyltransferase (EC 2.4.2.1), no gene assigned.
- Phosphate + N-Ribosylnicotinamide ⇌ Nicotinamide + Ribose 1-phosphate in the cytosol. N-Ribosylnicotinamide:orthophosphate ribosyltransferase (EC 2.4.2.1), no gene assigned.
- H2O + Nicotinamide → NH3 + Niacin in the cytosol. Nicotinamide amidohydrolase (EC 3.5.1.19), no gene assigned.
- CO2 + PPi + Nicotinate ribonucleotide ⇌ 2 H+ + PRPP + Quinolinate in the cytosol. Nicotinate-nucleotide:pyrophosphate phosphoribosyltransferase (EC 2.4.2.19), no gene assigned.
- H2O + Nicotinamide ribonucleotide → Phosphate + H+ + N-Ribosylnicotinamide in the cytosol. Nicotinamide ribonucleotide phosphohydrolase (EC 3.1.3.5), no gene assigned.
- ATP + N-Ribosylnicotinamide → ADP + Nicotinamide ribonucleotide in the cytosol. ATP:N-ribosylnicotinamide 5'-phosphotransferase (EC 2.7.1.22), no gene assigned.
- ATP + NAD → NADP + ADP in the cytosol. ATP:NAD+ 2'-phosphotransferase (EC 2.7.1.23), no gene assigned.
- O2 + L-Aspartate → H2O2 + H+ + Iminoaspartate in the cytosol. L-aspartate oxidase (EC 1.4.3.16), no gene assigned.
- Glycerone-phosphate + Iminoaspartate → 2 H2O + Phosphate + H+ + Quinolinate in the cytosol. quinolinate synthase (EC 2.5.1.72), no gene assigned.